Pathway: Ribosome - Coxiella endosymbiont of Amblyomma nuttalli
KEGG pathway ceno03010
Organism: Coxiella endosymbiont of Amblyomma nuttalli (Prokaryotes > Bacteria > other Gammaproteobacteria > Coxiella)
Projected from a reference pathway through KEGG orthologs, so not all of it need apply to this organism.
Class: Genetic Information Processing > Translation

Genes
- CEAn_00349: 30S ribosomal protein S1 [K02945]
- CEAn_00155: 30S ribosomal protein S2 [K02967]
- CEAn_00270: 30S ribosomal protein S3 [K02982]
- CEAn_00288: 30S ribosomal protein S4 [K02986]
- CEAn_00281: 30S ribosomal protein S5 [K02988]
- CEAn_00575: 30S ribosomal protein S6 [K02990]
- CEAn_00260: 30S ribosomal protein S7 [K02992]
- CEAn_00278: 30S ribosomal protein S8 [K02994]
- CEAn_00680: 30S ribosomal protein S9 [K02996]
- CEAn_00263: 30S ribosomal protein S10 [K02946]
- CEAn_00287: 30S ribosomal protein S11 [K02948]
- CEAn_00259: 30S ribosomal protein S12 [K02950]
- CEAn_00286: 30S ribosomal protein S13 [K02952]
- CEAn_00277: 30S ribosomal protein S14 [K02954]
- CEAn_00570: 30S ribosomal protein S15 [K02956]
- CEAn_00477: 30S ribosomal protein S16 [K02959]
- CEAn_00273: 30S ribosomal protein S17 [K02961]
- CEAn_00268: 30S ribosomal protein S19 [K02965]
- CEAn_00508: 30S ribosomal protein S20 [K02968]
- CEAn_00072: 30S ribosomal protein S21 [K02970]
- CEAn_00254: 50S ribosomal protein L1 [K02863]
- CEAn_00267: 50S ribosomal protein L2 [K02886]
- CEAn_00264: 50S ribosomal protein L3 [K02906]
- CEAn_00265: 50S ribosomal protein L4 [K02926]
- CEAn_00276: 50S ribosomal protein L5 [K02931]
- CEAn_00279: 50S ribosomal protein L6 [K02933]
- CEAn_00256: 50S ribosomal protein L7/L12 [K02935]
- CEAn_00576: 50S ribosomal protein L9 [K02939]
- CEAn_00255: 50S ribosomal protein L10 [K02864]
- CEAn_00253: 50S ribosomal protein L11 [K02867]
- CEAn_00681: 50S ribosomal protein L13 [K02871]
- CEAn_00274: 50S ribosomal protein L14 [K02874]
- CEAn_00283: 50S ribosomal protein L15 [K02876]
- CEAn_00271: 50S ribosomal protein L16 [K02878]
- CEAn_00290: 50S ribosomal protein L17 [K02879]
- CEAn_00280: 50S ribosomal protein L18 [K02881]
- CEAn_00480: 50S ribosomal protein L19 [K02884]
- CEAn_00614: 50S ribosomal protein L20 [K02887]
- CEAn_00511: 50S ribosomal protein L21 [K02888]
- CEAn_00269: 50S ribosomal protein L22 [K02890]
- CEAn_00266: 50S ribosomal protein L23 [K02892]
- CEAn_00275: 50S ribosomal protein L24 [K02895]
- CEAn_00749: 50S ribosomal protein L25 [K02897]
- CEAn_00510: 50S ribosomal protein L27 [K02899]
- CEAn_00299: 50S ribosomal protein L28 [K02902]
- CEAn_00272: 50S ribosomal protein L29 [K02904]
- CEAn_00282: 50S ribosomal protein L30 [K02907]
- CEAn_00564: 50S ribosomal protein L31 [K02909]
- CEAn_00605: 50S ribosomal protein L32 [K02911]
- CEAn_00298: 50S ribosomal protein L33 [K02913]
- CEAn_00012: 50S ribosomal protein L34 [K02914]
- CEAn_00615: 50S ribosomal protein L35 [K02916]
- CEAn_00285: 50S ribosomal protein L36 [K02919]
